NFKBID: predicted functional interactions
Reactome functional interaction network. Organism: Homo sapiens.

NFKBID has a predicted functional interaction (classifier score) with NFKB2 (0.95).